EMBL GEMs Paenibacillus bovis BD3526: Cell Envelope Biosynthesis
Organism: Paenibacillus bovis BD3526
107 reactions and 45 genes.
The model file names no subsystems; reactions are grouped by the subsystem or pathway that their identifiers have in BiGG, VMH, KEGG or MetaCyc, so a group may be only a fragment of its pathway.

- Acetoacetyl-ACP + H+ + NADPH <-> (3R)-3-Hydroxyacyl-[acyl-carrier protein] + NADP+ in the cytosol. 3-oxoacyl-[acyl-carrier-protein] reductase (n-C4:0) (EC 1.1.1.100), encoded by WP_060533665.1 or WP_060533812.1 or WP_060534550.1 or WP_060535286.1 or WP_060535905.1 or WP_060535986.1.
- (3R)-3-Hydroxyacyl-[acyl-carrier protein] -> But-2-enoyl-[acyl-carrier protein] + H2O in the cytosol. 3-hydroxyacyl-[acyl-carrier-protein] dehydratase (n-C4:0) (EC 4.2.1.58), no gene assigned.
- But-2-enoyl-[acyl-carrier protein] + H+ + NADH -> Butyryl-ACP (n-C4:0ACP) + NAD+ in the cytosol. Enoyl-[acyl-carrier-protein] reductase (NADH) (n-C4:0) (EC 2.3.1.-), encoded by WP_082472311.1.
- Butyryl-ACP (n-C4:0ACP) + H+ + Malonyl-[acyl-carrier protein] -> 3-Oxohexanoyl-[acyl-carrier protein] + Acyl carrier protein + CO2 in the cytosol. 3-oxoacyl-[acyl-carrier-protein] synthase (n-C6:0) (EC 2.3.1.86), encoded by WP_060532488.1 or WP_060534379.1 or WP_060534385.1 or WP_060534924.1 or WP_060536078.1.
- 3-Oxohexanoyl-[acyl-carrier protein] + H+ + NADPH <-> (R)-3-Hydroxyhexanoyl-[acyl-carrier protein] + NADP+ in the cytosol. 3-oxoacyl-[acyl-carrier-protein] reductase (n-C6:0) (EC 2.3.1.86), encoded by WP_060533665.1 or WP_060533812.1 or WP_060534550.1 or WP_060535286.1 or WP_060535905.1 or WP_060535986.1.
- (R)-3-Hydroxyhexanoyl-[acyl-carrier protein] -> H2O + Trans-Hex-2-enoyl-[acyl-carrier protein] in the cytosol. 3-hydroxyacyl-[acyl-carrier-protein] dehydratase (n-C6:0) (EC 4.2.1.59), no gene assigned.
- H+ + NADH + Trans-Hex-2-enoyl-[acyl-carrier protein] -> Hexanoyl-ACP (n-C6:0ACP) + NAD+ in the cytosol. Enoyl-[acyl-carrier-protein] reductase (NADH) (n-C6:0) (EC 2.3.1.-), encoded by WP_082472311.1.
- H+ + Hexanoyl-ACP (n-C6:0ACP) + Malonyl-[acyl-carrier protein] -> 3-Oxooctanoyl-[acyl-carrier protein] + Acyl carrier protein + CO2 in the cytosol. 3-oxoacyl-[acyl-carrier-protein] synthase (n-C8:0) (EC 2.3.1.86), encoded by WP_060532488.1 or WP_060534379.1 or WP_060534385.1 or WP_060534924.1 or WP_060536078.1.
- 3-Oxooctanoyl-[acyl-carrier protein] + H+ + NADPH <-> (R)-3-Hydroxyoctanoyl-[acyl-carrier protein] + NADP+ in the cytosol. 3-oxoacyl-[acyl-carrier-protein] reductase (n-C8:0) (EC 2.3.1.86), encoded by WP_060533665.1 or WP_060533812.1 or WP_060534550.1 or WP_060535286.1 or WP_060535905.1 or WP_060535986.1.
- (R)-3-Hydroxyoctanoyl-[acyl-carrier protein] -> H2O + Trans-Oct-2-enoyl-[acyl-carrier protein] in the cytosol. 3-hydroxyacyl-[acyl-carrier-protein] dehydratase (n-C8:0) (EC 4.2.1.59), no gene assigned.
- H+ + NADH + Trans-Oct-2-enoyl-[acyl-carrier protein] -> NAD+ + Octanoyl-ACP (n-C8:0ACP) in the cytosol. Enoyl-[acyl-carrier-protein] reductase (NADH) (n-C8:0) (EC 2.3.1.-), encoded by WP_082472311.1.
- H+ + Malonyl-[acyl-carrier protein] + Octanoyl-ACP (n-C8:0ACP) -> 3-Oxodecanoyl-[acyl-carrier protein] + Acyl carrier protein + CO2 in the cytosol. 3-oxoacyl-[acyl-carrier-protein] synthase (n-C10:0) (EC 2.3.1.86), encoded by WP_060532488.1 or WP_060534379.1 or WP_060534385.1 or WP_060534924.1 or WP_060536078.1.
- 3-Oxodecanoyl-[acyl-carrier protein] + H+ + NADPH <-> (R)-3-Hydroxydecanoyl-[acyl-carrier protein] + NADP+ in the cytosol. 3-oxoacyl-[acyl-carrier-protein] reductase (n-C10:0) (EC 2.3.1.86), encoded by WP_060533665.1 or WP_060533812.1 or WP_060534550.1 or WP_060535286.1 or WP_060535905.1 or WP_060535986.1.
- (R)-3-Hydroxydecanoyl-[acyl-carrier protein] -> H2O + Trans-Dec-2-enoyl-[acyl-carrier protein] in the cytosol. 3-hydroxyacyl-[acyl-carrier-protein] dehydratase (n-C10:0) (EC 4.2.1.59), no gene assigned.
- H+ + NADH + Trans-Dec-2-enoyl-[acyl-carrier protein] -> Decanoyl-ACP (n-C10:0ACP) + NAD+ in the cytosol. Enoyl-[acyl-carrier-protein] reductase (NADH) (n-C10:0) (EC 2.3.1.-), encoded by WP_082472311.1.
- Decanoyl-ACP (n-C10:0ACP) + H+ + Malonyl-[acyl-carrier protein] -> 3-Oxododecanoyl-[acyl-carrier protein] + Acyl carrier protein + CO2 in the cytosol. 3-oxoacyl-[acyl-carrier-protein] synthase (n-C12:0) (EC 2.3.1.86), encoded by WP_060532488.1 or WP_060534379.1 or WP_060534385.1 or WP_060534924.1 or WP_060536078.1.
- 3-Oxododecanoyl-[acyl-carrier protein] + H+ + NADPH <-> (R)-3-Hydroxydodecanoyl-[acyl-carrier protein] + NADP+ in the cytosol. 3-oxoacyl-[acyl-carrier-protein] reductase (n-C12:0) (EC 2.3.1.86), encoded by WP_060533665.1 or WP_060533812.1 or WP_060534550.1 or WP_060535286.1 or WP_060535905.1 or WP_060535986.1.
- (R)-3-Hydroxydodecanoyl-[acyl-carrier protein] -> H2O + Trans-Dodec-2-enoyl-[acyl-carrier protein] in the cytosol. 3-hydroxyacyl-[acyl-carrier-protein] dehydratase (n-C12:0) (EC 4.2.1.59), no gene assigned.
- H+ + NADH + Trans-Dodec-2-enoyl-[acyl-carrier protein] -> Dodecanoyl-ACP (n-C12:0ACP) + NAD+ in the cytosol. Enoyl-[acyl-carrier-protein] reductase (NADH) (n-C12:0) (EC 2.3.1.-), encoded by WP_082472311.1.
- Dodecanoyl-ACP (n-C12:0ACP) + H+ + Malonyl-[acyl-carrier protein] -> 3-Oxotetradecanoyl-[acyl-carrier protein] + Acyl carrier protein + CO2 in the cytosol. 3-oxoacyl-[acyl-carrier-protein] synthase (n-C14:0) (EC 2.3.1.86), encoded by WP_060532488.1 or WP_060534379.1 or WP_060534385.1 or WP_060534924.1 or WP_060536078.1.
- 3-Oxotetradecanoyl-[acyl-carrier protein] + H+ + NADPH <-> (R)-3-Hydroxytetradecanoyl-[acyl-carrier protein] + NADP+ in the cytosol. 3-oxoacyl-[acyl-carrier-protein] reductase (n-C14:0) (EC 2.3.1.86), encoded by WP_060533665.1 or WP_060533812.1 or WP_060534550.1 or WP_060535286.1 or WP_060535905.1 or WP_060535986.1.
- (R)-3-Hydroxytetradecanoyl-[acyl-carrier protein] -> H2O + Trans-Tetradec-2-enoyl-[acyl-carrier protein] in the cytosol. 3-hydroxyacyl-[acyl-carrier-protein] dehydratase (n-C14:0) (EC 4.2.1.59), no gene assigned.
- H+ + NADH + Trans-Tetradec-2-enoyl-[acyl-carrier protein] -> Myristoyl-ACP (n-C14:0ACP) + NAD+ in the cytosol. Enoyl-[acyl-carrier-protein] reductase (NADH) (n-C14:0) (EC 2.3.1.-), encoded by WP_082472311.1.
- H+ + Malonyl-[acyl-carrier protein] + Myristoyl-ACP (n-C14:0ACP) -> 3-Oxohexadecanoyl-[acyl-carrier protein] + Acyl carrier protein + CO2 in the cytosol. 3-oxoacyl-[acyl-carrier-protein] synthase (n-C16:0) (EC 2.3.1.86), encoded by WP_060532488.1 or WP_060534379.1 or WP_060534385.1 or WP_060534924.1 or WP_060536078.1.
- 3-Oxohexadecanoyl-[acyl-carrier protein] + H+ + NADPH <-> R-3-hydroxypalmitoyl-[acyl-carrier protein] + NADP+ in the cytosol. 3-oxoacyl-[acyl-carrier-protein] reductase (n-C16:0) (EC 2.3.1.86), encoded by WP_060533665.1 or WP_060533812.1 or WP_060534550.1 or WP_060535286.1 or WP_060535905.1 or WP_060535986.1.
- R-3-hydroxypalmitoyl-[acyl-carrier protein] -> H2O + Trans-Hexadec-2-enoyl-[acyl-carrier protein] in the cytosol. 3-hydroxyacyl-[acyl-carrier-protein] dehydratase (n-C16:0) (EC 4.2.1.59), no gene assigned.
- H+ + NADH + Trans-Hexadec-2-enoyl-[acyl-carrier protein] -> NAD+ + Palmitoyl-ACP (n-C16:0ACP) in the cytosol. Enoyl-[acyl-carrier-protein] reductase (NADH) (n-C16:0) (EC 1.3.1.9), encoded by WP_082472311.1.
- H+ + Malonyl-[acyl-carrier protein] + Palmitoyl-ACP (n-C16:0ACP) -> 3-Oxooctadecanoyl-[acyl-carrier protein] + Acyl carrier protein + CO2 in the cytosol. 3-oxoacyl-[acyl-carrier-protein] synthase (n-C18:0) (EC 2.3.1.41), encoded by WP_060532488.1 or WP_060534379.1 or WP_060534385.1 or WP_060534924.1 or WP_060536078.1.
- 3-Oxooctadecanoyl-[acyl-carrier protein] + H+ + NADPH <-> (R)-3-Hydroxyoctadecanoyl-[acyl-carrier protein] + NADP+ in the cytosol. 3-oxoacyl-[acyl-carrier-protein] reductase (n-C18:0) (EC 1.1.1.100), encoded by WP_060533665.1 or WP_060533812.1 or WP_060534550.1 or WP_060535286.1 or WP_060535905.1 or WP_060535986.1.
- (R)-3-Hydroxyoctadecanoyl-[acyl-carrier protein] -> H2O + Trans-octadec-2-enoyl-[acyl-carrier protein] in the cytosol. 3-hydroxyacyl-[acyl-carrier-protein] dehydratase (n-C18:0) (EC 4.2.1.61), no gene assigned.
- H+ + NADH + Trans-octadec-2-enoyl-[acyl-carrier protein] -> NAD+ + Octadecanoyl-ACP (n-C18:0ACP) in the cytosol. Enoyl-[acyl-carrier-protein] reductase (NADH) (n-C18:0) (EC 1.3.1.9), encoded by WP_082472311.1.
- Acyl carrier protein + ATP + Tetradecanoate (n-C14:0) -> AMP + Myristoyl-ACP (n-C14:0ACP) + Diphosphate in the cytosol. Acyl-[acyl-carrier-protein] synthetase (n-C14:0) (EC 6.2.1.20), no gene assigned.
- Acyl carrier protein + ATP + Hexadecenoate (n-C16:1) -> AMP + Cis-hexadec-9-enoyl-[acyl-carrier protein] (n-C16:1) + Diphosphate in the cytosol. Acyl-[acyl-carrier-protein] synthetase  (n-C16:1), no gene assigned.
- H+ + Cis-hexadec-9-enoyl-[acyl-carrier protein] (n-C16:1) + Malonyl-[acyl-carrier protein] -> 3-oxo-cis-vacc-11-enoyl-[acyl-carrier protein] + Acyl carrier protein + CO2 in the cytosol. 3-oxoacyl-[acyl-carrier-protein] synthase (n-C18:1) (EC 2.3.1.179), encoded by WP_060532488.1 or WP_060534379.1 or WP_060534385.1 or WP_060534924.1 or WP_060536078.1.
- 3-oxo-cis-vacc-11-enoyl-[acyl-carrier protein] + H+ + NADPH -> (R)-3-hydroxy-cis-vacc-11-enoyl-[acyl-carrier protein] + NADP+ in the cytosol. 3-oxoacyl-[acyl-carrier-protein] reductase (n-C18:1) (EC 1.1.1.100), encoded by WP_060533665.1 or WP_060533812.1 or WP_060534550.1 or WP_060535286.1 or WP_060535905.1 or WP_060535986.1.
- (R)-3-hydroxy-cis-vacc-11-enoyl-[acyl-carrier protein] -> H2O + Trans-3-cis-11-vacceoyl-[acyl-carrier protein] in the cytosol. 3-hydroxyacyl-[acyl-carrier-protein] dehydratase (n-C18:1) (EC 4.2.1.61), no gene assigned.
- H+ + NADH + Trans-3-cis-11-vacceoyl-[acyl-carrier protein] -> NAD+ + Cis-octadec-11-enoyl-[acyl-carrier protein] (n-C18:1) in the cytosol. Enoyl-[acyl-carrier-protein] reductase (NADH) (n-C18:1) (EC 1.3.1.9), encoded by WP_082472311.1.
- Acyl carrier protein + ATP + Octadecenoate (n-C18:1) -> AMP + Cis-octadec-11-enoyl-[acyl-carrier protein] (n-C18:1) + Diphosphate in the cytosol. Acyl-[acyl-carrier-protein] synthetase  (n-C18:1), no gene assigned.
- Acyl carrier protein + ATP + Dodecanoate (n-C12:0) -> AMP + Dodecanoyl-ACP (n-C12:0ACP) + Diphosphate in the cytosol. Acyl-[acyl-carrier-protein] synthetase  (n-C12:0) (EC 6.2.1.), no gene assigned.
- Trans-Dec-2-enoyl-[acyl-carrier protein] <-> Cis-dec-3-enoyl-[acyl-carrier protein] (n-C10:1) in the cytosol. Trans-2-decenoyl-ACP isomerase, no gene assigned.
- Cis-dec-3-enoyl-[acyl-carrier protein] (n-C10:1) + H+ + Malonyl-[acyl-carrier protein] -> 3-oxo-cis-dodec-5-enoyl-[acyl-carrier protein] + Acyl carrier protein + CO2 in the cytosol. 3-oxoacyl-[acyl-carrier-protein] synthase (n-C12:1) (EC 2.3.1.41), encoded by WP_060532488.1 or WP_060534379.1 or WP_060534385.1.
- 3-oxo-cis-dodec-5-enoyl-[acyl-carrier protein] + H+ + NADPH -> (R)-3-hydroxy-cis-dodec-5-enoyl-[acyl-carrier protein] + NADP+ in the cytosol. 3-oxoacyl-[acyl-carrier-protein] reductase (n-C12:1) (EC 1.1.1.100), encoded by WP_060533665.1 or WP_060533812.1 or WP_060534550.1 or WP_060535286.1 or WP_060535905.1 or WP_060535986.1.
- (R)-3-hydroxy-cis-dodec-5-enoyl-[acyl-carrier protein] -> H2O + Trans-3-cis-5-dodecenoyl-[acyl-carrier protein] in the cytosol. 3-hydroxyacyl-[acyl-carrier-protein] dehydratase (n-C12:1) (EC 4.2.1.61), no gene assigned.
- H+ + NADH + Trans-3-cis-5-dodecenoyl-[acyl-carrier protein] -> Cis-dodec-5-enoyl-[acyl-carrier protein] (n-C12:1) + NAD+ in the cytosol. Enoyl-[acyl-carrier-protein] reductase (NADH) (n-C12:1) (EC 1.3.1.9), encoded by WP_082472311.1.
- Cis-dodec-5-enoyl-[acyl-carrier protein] (n-C12:1) + H+ + Malonyl-[acyl-carrier protein] -> 3-oxo-cis-myristol-7-eoyl-[acyl-carrier protein] + Acyl carrier protein + CO2 in the cytosol. 3-oxoacyl-[acyl-carrier-protein] synthase (n-C14:1) (EC 2.3.1.41), encoded by WP_060532488.1 or WP_060534379.1 or WP_060534385.1.
- 3-oxo-cis-myristol-7-eoyl-[acyl-carrier protein] + H+ + NADPH -> (R)-3-hydroxy-cis-myristol-7-eoyl-[acyl-carrier protein] + NADP+ in the cytosol. 3-oxoacyl-[acyl-carrier-protein] reductase (n-C14:1) (EC 1.1.1.100), encoded by WP_060533665.1 or WP_060533812.1 or WP_060534550.1 or WP_060535286.1 or WP_060535905.1 or WP_060535986.1.
- (R)-3-hydroxy-cis-myristol-7-eoyl-[acyl-carrier protein] -> H2O + Trans-3-cis-7-myristoleoyl-[acyl-carrier protein] in the cytosol. 3-hydroxyacyl-[acyl-carrier-protein] dehydratase (n-C14:1) (EC 4.2.1.61), no gene assigned.
- H+ + NADH + Trans-3-cis-7-myristoleoyl-[acyl-carrier protein] -> NAD+ + Cis-tetradec-7-enoyl-[acyl-carrier protein] (n-C14:1) in the cytosol. Enoyl-[acyl-carrier-protein] reductase (NADH) (n-C14:1) (EC 1.3.1.9), encoded by WP_082472311.1.
- H+ + Malonyl-[acyl-carrier protein] + Cis-tetradec-7-enoyl-[acyl-carrier protein] (n-C14:1) -> 3-oxo-cis-palm-9-eoyl-[acyl-carrier protein] + Acyl carrier protein + CO2 in the cytosol. 3-oxoacyl-[acyl-carrier-protein] synthase (n-C16:1) (EC 2.3.1.41), encoded by WP_060532488.1 or WP_060534379.1 or WP_060534385.1.
- 3-oxo-cis-palm-9-eoyl-[acyl-carrier protein] + H+ + NADPH -> (R)-3-hydroxy-cis-palm-9-eoyl-[acyl-carrier protein] + NADP+ in the cytosol. 3-oxoacyl-[acyl-carrier-protein] reductase (n-C16:1) (EC 1.1.1.100), encoded by WP_060533665.1 or WP_060533812.1 or WP_060534550.1 or WP_060535286.1 or WP_060535905.1 or WP_060535986.1.
- (R)-3-hydroxy-cis-palm-9-eoyl-[acyl-carrier protein] -> H2O + Trans-3-cis-9-palmitoleoyl-[acyl-carrier protein] in the cytosol. 3-hydroxyacyl-[acyl-carrier-protein] dehydratase (n-C16:1) (EC 4.2.1.61), no gene assigned.
- H+ + NADH + Trans-3-cis-9-palmitoleoyl-[acyl-carrier protein] -> Cis-hexadec-9-enoyl-[acyl-carrier protein] (n-C16:1) + NAD+ in the cytosol. Enoyl-[acyl-carrier-protein] reductase (NADH) (n-C16:1) (EC 1.3.1.9), encoded by WP_082472311.1.
- H2O + Octanoyl-ACP (n-C8:0ACP) -> Acyl carrier protein + H+ + Octanoate (n-C8:0) in the cytosol. Fatty-acyl-ACP hydrolase (EC 3.1.2.21), no gene assigned.
- 2 D-Alanine + ATP <-> ADP + D-Alanyl-D-alanine + H+ + Phosphate in the cytosol. D-alanine-D-alanine ligase (reversible) (EC 6.3.2.4), encoded by WP_060532507.1.
- D-Alanyl-D-alanine + ATP + UDP-N-acetylmuramoyl-L-alanyl-D-gamma-glutamyl-meso-2,6-diaminopimelate -> ADP + H+ + Phosphate + UDP-N-acetylmuramoyl-L-alanyl-D-glutamyl-meso-2,6-diaminopimeloyl-D-alanyl-D-alanine in the cytosol. UDP-N-acetylmuramoyl-L-alanyl-D-glutamyl-meso-2,6-diaminopimeloyl-D-alanyl-D-alanine synthetase (EC 6.3.2.10), encoded by WP_087071284.1.
- Undecaprenyl phosphate + UDP-N-acetylmuramoyl-L-alanyl-D-glutamyl-meso-2,6-diaminopimeloyl-D-alanyl-D-alanine -> Undecaprenyl-diphospho-N-acetylmuramoyl-L-alanyl-D-glutamyl-meso-2,6-diaminopimeloyl-D-alanyl-D-alanine + UMP in the cytosol. Phospho-N-acetylmuramoyl-pentapeptide-transferase (meso-2,6-diaminopimelate) (EC 2.7.8.13), encoded by WP_060535788.1.
- UDP-N-acetyl-D-glucosamine + Undecaprenyl-diphospho-N-acetylmuramoyl-L-alanyl-D-glutamyl-meso-2,6-diaminopimeloyl-D-alanyl-D-alanine -> H+ + Undecaprenyl-diphospho-N-acetylmuramoyl-(N-acetylglucosamine)-L-ala-D-glu-meso-2,6-diaminopimeloyl-D-ala-D-ala + UDP in the cytosol. UDP-N-acetylglucosamine-N-acetylmuramyl-(pentapeptide)pyrophosphoryl-undecaprenol N-acetylglucosamine transferase (EC 2.4.1.227), encoded by WP_060533737.1 or WP_060535786.1.
- Undecaprenyl-diphospho-N-acetylmuramoyl-(N-acetylglucosamine)-L-ala-D-glu-meso-2,6-diaminopimeloyl-D-ala-D-ala [cytosol] <-> Undecaprenyl-diphospho-N-acetylmuramoyl-(N-acetylglucosamine)-L-ala-D-glu-meso-2,6-diaminopimeloyl-D-ala-D-ala [extracellular space]. PBP substrate translocator, no gene assigned.
- Two linked disacharide pentapeptide murein units (uncrosslinked, middle of chain) + Undecaprenyl-diphospho-N-acetylmuramoyl-(N-acetylglucosamine)-L-ala-D-glu-meso-2,6-diaminopimeloyl-D-ala-D-ala -> H+ + Three linked disacharide pentapeptide murein units (uncrosslinked, middle of chain) + Undecaprenyl diphosphate in the extracellular space. Murein polymerizing transglycosylase 2 (three linked units), encoded by WP_060535732.1.
- Three linked disacharide pentapeptide murein units (uncrosslinked, middle of chain) -> 2 D-Alanine + Three disacharide linked murein units (pentapeptide crosslinked tetrapeptide (A2pm->D-ala) tetrapeptide corsslinked tetrapeptide (A2pm->D-ala)) (middle of chain) in the extracellular space. Murein crosslinking transpeptidase 1A:(A2pm->D-ala) (periplasm), encoded by WP_060535732.1.
- H2O + Three disacharide linked murein units (pentapeptide crosslinked tetrapeptide (A2pm->D-ala) tetrapeptide corsslinked tetrapeptide (A2pm->D-ala)) (middle of chain) -> D-Alanine + Three disacharide linked murein units (tetrapeptide crosslinked tetrapeptide (A2pm->D-ala) & tetrapeptide corsslinked tetrapeptide (A2pm->D-ala)) (middle of chain) in the extracellular space. Murein D,D-carboxypeptidase (murein5px4px4p) (periplasm) (EC 3.4.16.4), encoded by WP_082472101.1.
- 2 Undecaprenyl-diphospho-N-acetylmuramoyl-(N-acetylglucosamine)-L-ala-D-glu-meso-2,6-diaminopimeloyl-D-ala-D-ala -> 2 H+ + Two linked disacharide pentapeptide murein units (uncrosslinked, middle of chain) + 2 Undecaprenyl diphosphate in the extracellular space. Murein polymerizing transglycosylase, encoded by WP_060535732.1.
- Two linked disacharide pentapeptide murein units (uncrosslinked, middle of chain) -> D-Alanine + Two disacharide linked murein units, pentapeptide crosslinked tetrapeptide (A2pm->D-ala) (middle of chain) in the extracellular space. Murein crosslinking transpeptidase 1A:(A2pm->D-ala) (periplasm), encoded by WP_060535732.1.
- H2O + Two disacharide linked murein units, pentapeptide crosslinked tetrapeptide (A2pm->D-ala) (middle of chain) -> D-Alanine + Two disacharide linked murein units, tetrapeptide corsslinked tetrapeptide (A2pm->D-ala) (middle of chain) in the extracellular space. Murein D,D-carboxypeptidase (murein5px4p) (periplasm) (EC 3.4.16.4), encoded by WP_082472101.1.
- Two linked disacharide pentapeptide murein units (uncrosslinked, middle of chain) -> D-Alanyl-D-alanine + Two disacharide linked murein units, pentapeptide corsslinked tripeptide (A2pm->A2pm) (middle of chain) in the extracellular space. Murein crosslinking transpeptidase 1B:(A2pm->A2pm) (periplasm), encoded by WP_060535732.1.
- H2O + Two linked disacharide pentapeptide murein units (uncrosslinked, middle of chain) -> D-Alanine + Two linked disacharide pentapeptide and tetrapeptide murein units (uncrosslinked, middle of chain) in the extracellular space. Murein D,D-carboxypeptidase (murein5p5p) (periplasm) (EC 3.4.16.4), encoded by WP_082472101.1.
- H2O + Two linked disacharide pentapeptide and tetrapeptide murein units (uncrosslinked, middle of chain) -> D-Alanine + Two linked disacharide tetrapeptide murein units (uncrosslinked, middle of chain) in the extracellular space. Murein D,D-carboxypeptidase (murein5p4p) (periplasm) (EC 3.4.16.4), encoded by WP_082472101.1.
- Ethanolamine -> Acetaldehyde + Ammonium in the cytosol. Ethanolamine ammonia-lyase (EC 4.3.1.7), no gene assigned.
- ATP [cytosol] + CoA [cytosol] + Dodecanoate (n-C12:0) [periplasm] + H+ [periplasm] -> AMP [cytosol] + Dodecanoyl-CoA (n-C12:0CoA) [cytosol] + H+ [cytosol] + Diphosphate [cytosol]. Fatty-acid-CoA ligase (dodecanoate transport via vectoral Co-A coupling), encoded by WP_060536854.1.
- ATP [cytosol] + CoA [cytosol] + H+ [periplasm] + Tetradecanoate (n-C14:0) [periplasm] -> AMP [cytosol] + H+ [cytosol] + Diphosphate [cytosol] + Tetradecanoyl-CoA (n-C14:0CoA) [cytosol]. Fatty-acid-CoA ligase (tetradecanoate transport via vectoral Co-A coupling), encoded by WP_060536854.1.
- H2O + Tetradecanoyl-CoA (n-C14:0CoA) -> CoA + H+ + Tetradecanoate (n-C14:0) in the cytosol. Fatty-acid-CoA thioesterase (tetradecanoate) (EC 3.1.2.2), encoded by WP_060531008.1.
- ATP [cytosol] + CoA [cytosol] + H+ [periplasm] + Tetradecenoate (n-C14:1) [periplasm] -> AMP [cytosol] + H+ [cytosol] + Diphosphate [cytosol] + Tetradecenoyl-CoA (n-C14:1CoA) [cytosol]. Fatty-acid-CoA ligase (tetradecenoate transport via vectoral Co-A coupling), encoded by WP_060536854.1.
- ATP [cytosol] + CoA [cytosol] + H+ [periplasm] + Hexadecanoate (n-C16:0) [periplasm] -> AMP [cytosol] + H+ [cytosol] + Palmitoyl-CoA (n-C16:0CoA) [cytosol] + Diphosphate [cytosol]. Fatty-acid-CoA ligase (hexadecanoate transport via vectoral Co-A coupling), encoded by WP_060536854.1.
- H2O + Palmitoyl-CoA (n-C16:0CoA) -> CoA + H+ + Hexadecanoate (n-C16:0) in the cytosol. Fatty-acid-CoA thioesterase (hexadecanoate) (EC 3.1.2.22), encoded by WP_060531008.1.
- ATP [cytosol] + CoA [cytosol] + H+ [periplasm] + Hexadecenoate (n-C16:1) [periplasm] -> AMP [cytosol] + H+ [cytosol] + Hexadecenoyl-CoA (n-C16:1CoA) [cytosol] + Diphosphate [cytosol]. Fatty-acid-CoA ligase (hexadecenoate transport via vectoral Co-A coupling), encoded by WP_060536854.1.
- H2O + Hexadecenoyl-CoA (n-C16:1CoA) -> CoA + H+ + Hexadecenoate (n-C16:1) in the cytosol. Fatty-acid-CoA thioesterase (hexadecenoate), encoded by WP_060531008.1.
- ATP [cytosol] + CoA [cytosol] + H+ [periplasm] + Octadecanoate (n-C18:0) [periplasm] -> AMP [cytosol] + H+ [cytosol] + Diphosphate [cytosol] + Stearoyl-CoA (n-C18:0CoA) [cytosol]. Fatty-acid-CoA ligase (octadecanoate transport via vectoral Co-A coupling), encoded by WP_060536854.1.
- H2O + Stearoyl-CoA (n-C18:0CoA) -> CoA + H+ + Octadecanoate (n-C18:0) in the cytosol. Fatty-acid-CoA thioesterase (octadecanoate) (EC 3.1.2.2), no gene assigned.
- ATP [cytosol] + CoA [cytosol] + H+ [periplasm] + Hexanoate (n-C6:0) [periplasm] -> AMP [cytosol] + H+ [cytosol] + Hexanoyl-CoA (n-C6:0CoA) [cytosol] + Diphosphate [cytosol]. Fatty-acid-CoA ligase (hexanoate transport via vectoral Co-A coupling), encoded by WP_060536854.1.
- Acetyl-CoA + D-Glucosamine 1-phosphate -> N-Acetyl-D-glucosamine 1-phosphate + CoA + H+ in the cytosol. Glucosamine-1-phosphate N-acetyltransferase (EC 2.3.1.157), encoded by WP_060531736.1.
- N-Acetyl-D-glucosamine 1-phosphate + H+ + UTP -> Diphosphate + UDP-N-acetyl-D-glucosamine in the cytosol. UDP-N-acetylglucosamine diphosphorylase (EC 2.7.7.23), encoded by WP_060531736.1.
- Phosphoenolpyruvate + UDP-N-acetyl-D-glucosamine -> Phosphate + UDP-N-acetyl-3-O-(1-carboxyvinyl)-D-glucosamine in the cytosol. UDP-N-acetylglucosamine 1-carboxyvinyltransferase (EC 2.5.1.7), encoded by WP_060531839.1 or WP_060536548.1.
- H+ + NADPH + UDP-N-acetyl-3-O-(1-carboxyvinyl)-D-glucosamine -> NADP+ + UDP-N-acetylmuramate in the cytosol. UDP-N-acetylenolpyruvoylglucosamine reductase (EC 1.3.1.98), encoded by WP_060534981.1.
- L-Alanine + ATP + UDP-N-acetylmuramate -> ADP + H+ + Phosphate + UDP-N-acetylmuramoyl-L-alanine in the cytosol. UDP-N-acetylmuramoyl-L-alanine synthetase (EC 6.3.2.8), encoded by WP_060536143.1.
- ATP + D-Glutamate + UDP-N-acetylmuramoyl-L-alanine -> ADP + H+ + Phosphate + UDP-N-acetylmuramoyl-L-alanyl-D-glutamate in the cytosol. UDP-N-acetylmuramoyl-L-alanyl-D-glutamate synthetase (EC 6.3.2.9), encoded by WP_060535787.1.
- Meso-2,6-Diaminoheptanedioate + ATP + UDP-N-acetylmuramoyl-L-alanyl-D-glutamate -> ADP + H+ + Phosphate + UDP-N-acetylmuramoyl-L-alanyl-D-gamma-glutamyl-meso-2,6-diaminopimelate in the cytosol. UDP-N-acetylmuramoyl-L-alanyl-D-glutamyl-meso-2,6-diaminopimelate synthetase (EC 6.3.2.13), encoded by WP_060535789.1.
- CTP + D-Glucose 1-phosphate + H+ <-> Diphosphate + CDP-glucose in the cytosol. Alpha-D-glucose cytidylyltransferase (EC 2.7.7.33), no gene assigned.
- CDP-glucose -> H2O + CDP-4-dehydro-6-deoxy-D-glucose in the cytosol. CDP glucose 4 6 dehydratase (EC 4.2.1.45), no gene assigned.
- H+ + NADH + CDP-4-dehydro-6-deoxy-D-glucose -> H2O + NAD+ + CDP-4-dehydro-3-6-dideoxy-D-glucose in the cytosol. CDP 4 dehydro 6 deoxyglucose reductase, no gene assigned.
- H+ + NADH + CDP-4-dehydro-3-6-dideoxy-D-glucose -> NAD+ + CDP-abequose in the cytosol. CDP abequose synthase, no gene assigned.
- CDP-abequose + Undecaprenyl diphosphate galactose-rhamnose-mannose -> CDP + H+ + Undecaprenyl diphosphate galactose-rhamnose-mannose-abequose in the cytosol. Abequosyl transferase, no gene assigned.
- Acetyl-CoA + Undecaprenyl diphosphate galactose-rhamnose-mannose-abequose -> CoA + Undecaprenyl diphosphate galactose-rhamnose-mannose-abequose-acetyl in the cytosol. O-antigen Acetyl-Transferase, no gene assigned.
- DTTP + D-Glucose 1-phosphate + H+ -> DTDPglucose + Diphosphate in the cytosol. Glucose-1-phosphate thymidylyltransferase (EC 2.7.7.24), encoded by WP_060536473.1 or WP_060536481.1.
- DTDPglucose -> DTDP-4-dehydro-6-deoxy-D-glucose + H2O in the cytosol. DTDPglucose 4,6-dehydratase (EC 4.2.1.46), encoded by WP_060532123.1 or WP_060536471.1 or WP_060536480.1.
- DTDP-4-dehydro-6-deoxy-D-glucose -> DTDP-4-dehydro-6-deoxy-L-mannose in the cytosol. DTDP-4-dehydrorhamnose 3,5-epimerase (EC 5.1.3.13), encoded by WP_060536472.1.
- DTDP-4-dehydro-6-deoxy-L-mannose + H+ + NADPH -> DTDP-L-rhamnose + NADP+ in the cytosol. DTDP-4-dehydrorhamnose reductase (EC 1.1.1.133), encoded by WP_060536470.1.
- DTDP-L-rhamnose + Undecaprenyl diphosphate galactose -> DTDP + H+ + Undecaprenyl diphosphate galactose-rhamnose in the cytosol. Rhamnosyl transferase, no gene assigned.
- GDP-D-mannose + Undecaprenyl diphosphate galactose-rhamnose -> GDP + H+ + Undecaprenyl diphosphate galactose-rhamnose-mannose in the cytosol. Mannosyl transferase, no gene assigned.
- D-Glucose 1-phosphate + H+ + UTP -> Diphosphate + UDPglucose in the cytosol. UTP-glucose-1-phosphate uridylyltransferase (irreversible) (EC 2.7.7.9), encoded by WP_060532399.1 or WP_060536371.1 or WP_060536484.1.
- H2O + 2 NAD+ + UDPglucose -> 3 H+ + 2 NADH + UDP-D-glucuronate in the cytosol. UDPglucose 6-dehydrogenase (EC 1.1.1.22), encoded by WP_060532412.1.
- D-Fructose 6-phosphate + L-Glutamine -> D-Glucosamine 6-phosphate + L-Glutamate in the cytosol. Glutamine-fructose-6-phosphate transaminase (EC 2.6.1.16), encoded by WP_060536415.1.
- D-Glucosamine 1-phosphate <-> D-Glucosamine 6-phosphate in the cytosol. Phosphoglucosamine mutase (EC 5.4.2.10), encoded by WP_060536416.1.
- D-Glutamate <-> L-Glutamate in the cytosol. Glutamate racemase (EC 5.1.1.3), encoded by WP_060535753.1.
- GDP + H+ + D-Mannose 1-phosphate -> GDP-D-mannose + Phosphate in the cytosol. Mannose-1-phosphate guanylyltransferase (GDP) (EC 2.7.7.22), encoded by WP_060532409.1.
- H2O + Two linked disacharide pentapeptide and tripeptide murein units (uncrosslinked, middle of chain) -> D-Alanine + Two linked disacharide tetrapeptide and tripeptide murein units (uncrosslinked, middle of chain) in the extracellular space. Murein D,D-carboxypeptidase (murein5p3p) (periplasm) (EC 3.4.16.4), encoded by WP_082472101.1.
- H2O + Undecaprenyl diphosphate -> H+ + Phosphate + Undecaprenyl phosphate in the cytosol. Undecaprenyl-diphosphatase, encoded by WP_060530865.1 or WP_060534944.1.
- 2 H+ + Undecaprenyl phosphate + UDPgalactose -> UMP + Undecaprenyl diphosphate galactose in the cytosol. Undecaprenol-phosphate galactosephosphotransferase, no gene assigned.

Genes: WP_060533665.1, WP_060533812.1, WP_060534550.1, WP_060535286.1, WP_060535905.1, WP_060535986.1, WP_060532488.1, WP_060534379.1, WP_060534385.1, WP_060534924.1, WP_060536078.1, WP_060532507.1, WP_082472311.1, WP_060531008.1, WP_060536854.1, WP_060531736.1, WP_060536473.1, WP_060536481.1, WP_060532399.1, WP_060536371.1, WP_060536484.1, WP_060536415.1, WP_060535753.1, WP_060532409.1, WP_060535732.1, WP_082472101.1, WP_060535788.1, WP_060536416.1, WP_060536472.1, WP_060536470.1, WP_060532123.1, WP_060536471.1, WP_060536480.1, WP_060535789.1, WP_060531839.1, WP_060536548.1, WP_060533737.1, WP_060535786.1, WP_060535787.1, WP_060536143.1, WP_060534981.1, WP_060530865.1, WP_060534944.1, WP_060532412.1, WP_087071284.1